One subsystem of Path2Models BMID000000141277, a genome-scale metabolic model of Culex quinquefasciatus: 18 reactions and 10 genes.
The model assigns no subsystems; reactions are grouped by the KEGG pathway of their KEGG reaction, so a group may be only a fragment of its pathway. Arrows are two-way because the pipeline did not curate directions.

1. S-adenosyl-L-methionine:3-Polyprenyl-4,5-dihydroxylate 5-O-methyltransferase, EC 2.1.1.114
   S-adenosyl-L-homocysteine + 3-Polyprenyl-4-hydroxy-5-methoxybenzoate ⇌ S-adenosyl-L-methionine + 3-Polyprenyl-4,5-dihydroxybenzoate  (intracellular)
   Genes: CpipJ_CPIJ011660
   KEGG R08771

2. S-adenosyl-L-methionine:3-hexaprenyl-4,5-dihydroxylate O-methyltransferase, EC 2.1.1.114
   H(+) + S-adenosyl-L-homocysteine + 3-all-trans-hexaprenyl-4-hydroxy-5-methoxybenzoate ⇌ S-adenosyl-L-methionine + 3-all-trans-hexaprenyl-4,5-dihydroxybenzoate  (intracellular)
   Genes: CpipJ_CPIJ011660
   KEGG R04711

3. R08774, EC 2.1.1.201
   S-adenosyl-L-homocysteine + 2-Polyprenyl-3-methyl-6-methoxy-1,4-benzoquinone ⇌ S-adenosyl-L-methionine + 2-Polyprenyl-6-methoxy-1,4-benzoquinone  (intracellular)
   Genes: CpipJ_CPIJ000693
   KEGG R08774

4. R08773, EC 1.14.13.-
   H2O + 2-Polyprenyl-6-methoxy-1,4-benzoquinone ⇌ dioxygen + 2-Polyprenyl-6-methoxyphenol  (intracellular)
   Genes: CpipJ_CPIJ010620
   KEGG R08773

5. 4-Hydroxyphenylpyruvate:oxygen oxidoreductase (hydroxylating,decarboxylating), EC 1.13.11.27
   CO(2) + homogentisate ⇌ 3-(4-hydroxyphenyl)pyruvate + dioxygen  (intracellular)
   Genes: CpipJ_CPIJ004417
   KEGG R02521

6. L-tyrosine:2-oxoglutarate aminotransferase, EC 2.6.1.1, 2.6.1.5, 2.6.1.57, 2.6.1.9
   2-oxoglutarate + L-tyrosine zwitterion ⇌ 3-(4-hydroxyphenyl)pyruvate + L-glutamate  (intracellular)
   Genes: CpipJ_CPIJ003774 or CpipJ_CPIJ006613 or CpipJ_CPIJ007651
   KEGG R00734

7. R04982, EC 1.14.13.-
   H2O + 2-hexaprenyl-6-methoxy-1,4-benzoquinone ⇌ dioxygen + 2-hexaprenyl-6-methoxyphenol  (intracellular)
   Genes: CpipJ_CPIJ010620
   KEGG R04982

8. R08775, EC 1.14.13.-
   H2O + NADP(+) + 2-Polyprenyl-3-methyl-5-hydroxy-6-methoxy-1,4-benzoquinone ⇌ H(+) + dioxygen + NADPH + 2-Polyprenyl-3-methyl-6-methoxy-1,4-benzoquinone  (intracellular)
   Genes: CpipJ_CPIJ003762
   KEGG R08775

9. R04984, EC 1.14.13.-
   H(+) + H2O + NADP(+) + 2-Hexaprenyl-3-methyl-5-hydroxy-6-methoxy-1,4-benzoquinone ⇌ H(+) + dioxygen + NADPH + 2-Hexaprenyl-3-methyl-6-methoxy-1,4-benzoquinone  (intracellular)
   Genes: CpipJ_CPIJ003762
   KEGG R04984

10. R04983, EC 2.1.1.201
   H(+) + S-adenosyl-L-homocysteine + 2-Hexaprenyl-3-methyl-6-methoxy-1,4-benzoquinone ⇌ S-adenosyl-L-methionine + 2-hexaprenyl-6-methoxy-1,4-benzoquinone  (intracellular)
   Genes: CpipJ_CPIJ000693
   KEGG R04983

11. R08781, EC 2.1.1.114, 2.1.1.64
   S-adenosyl-L-homocysteine + Ubiquinone ⇌ S-adenosyl-L-methionine + 2-Polyprenyl-3-methyl-5-hydroxy-6-methoxy-1,4-benzoquinone  (intracellular)
   Genes: CpipJ_CPIJ011660
   KEGG R08781

12. S-adenosyl-L-methionine:2-hexaprenyl-3-methyl-5-hydroxy-6-methoxy-1,4-benzoquinone 3-O-methyltransferase, EC 2.1.1.114
   Ubiquinone-6 + S-adenosyl-L-homocysteine ⇌ S-adenosyl-L-methionine + 2-Hexaprenyl-3-methyl-5-hydroxy-6-methoxy-1,4-benzoquinone  (intracellular)
   Genes: CpipJ_CPIJ011660
   KEGG R02175

13. S-adenosyl-L-methionine:2-nonaprenyl-3-methyl-5-hydroxy-6-methoxy-1,4-benzoquinone 3-O-methyltransferase, EC 2.1.1.64
   H(+) + S-adenosyl-L-homocysteine + Ubiquinone-9 ⇌ S-adenosyl-L-methionine + 3-demethylubiquinone-9  (intracellular)
   Genes: CpipJ_CPIJ011660
   KEGG R07235

14. peptidyl-glutamate 4-carboxylase (2-methyl-3-phytyl-1,4-naphthoquinone-epoxidizing), EC 4.1.1.90
   H2O + 2,3-epoxyphylloquinone + Gla protein ⇌ CO(2) + phyllohydroquinone + dioxygen + Gla protein precursor  (intracellular)
   Genes: CpipJ_CPIJ007343
   KEGG R05144

15. peptidyl-glutamate 4-carboxylase (menaquinone-epoxidizing), EC 4.1.1.90
   H2O + Gla protein + 2,3-Epoxymenaquinone ⇌ CO(2) + dioxygen + Menaquinol + Gla protein precursor  (intracellular)
   Genes: CpipJ_CPIJ007343
   KEGG R09991

16. Polyisopentenylpyrolinate:4-hydroxybenzoate nonaprenyltransferase, EC 2.5.1.-, 2.5.1.39
   H(+) + diphosphate(3-) + 4-Hydroxy-3-polyprenylbenzoate ⇌ 4-hydroxybenzoate + all-trans-Polyprenyl diphosphate  (intracellular)
   Genes: CpipJ_CPIJ008309
   KEGG R05000

17. R05616, EC 2.5.1.-, 2.5.1.39
   all-trans-Hexaprenyl diphosphate + 4-hydroxybenzoate ⇌ diphosphate(3-) + 3-hexaprenyl-4-hydroxybenzoate  (intracellular)
   Genes: CpipJ_CPIJ008309
   KEGG R05616

18. solanesyl-diphosphate:4-hydroxybenzoate nonaprenyltransferase, EC 2.5.1.39
   H(+) + diphosphate(3-) + nonaprenyl-4-hydroxybenzoate ⇌ 4-hydroxybenzoate + Solanesyl diphosphate  (intracellular)
   Genes: CpipJ_CPIJ008309
   KEGG R07273

Subsystem: Ubiquinone and other terpenoid-quinone biosynthesis